EZH1
Organism: Homo sapiens

Predicted complexes listed under this subunit:
1. PHF19, EZH1, NRBP2 [hu.MAP2]